One subsystem of EMBL GEMs Algibacter lectus DSM 15365, a genome-scale metabolic model of Algibacter lectus DSM 15365: 8 reactions and 5 genes.
The model file names no subsystems; reactions are grouped by the subsystem or pathway that their identifiers have in BiGG, VMH, KEGG or MetaCyc, so a group may be only a fragment of its pathway.

- Allantoin + H2O -> Allantoate + H+ in the cytosol. Allantoinase (EC 3.5.2.5), encoded by DFQ06_RS09470.
- CO2 + 5,10-Methylenetetrahydrofolate + Nicotinamide adenine dinucleotide - reduced + Ammonium -> Glycine + Nicotinamide adenine dinucleotide + 5,6,7,8-Tetrahydrofolate in the cytosol. GLYCL 2 (EC 2.1.2.10), encoded by WP_074935809.1.
- CO2 + H2O <-> Carbonic acid in the cytosol. Carboxylic acid dissociation, encoded by DFQ06_RS09915.
- 2 H+ + Nitrate + 2 Reduced ferredoxin -> H2O + Nitrite + 2 Oxidized ferredoxin in the cytosol. Ferredoxin-nitrate reductase (EC 1.7.7.2), encoded by WP_074936258.1.
- Menaquinol 8 [cytosol] + 2 Nitric oxide [periplasm] -> Menaquinone 8 [cytosol] + H2O [periplasm] + Nitrous oxide [periplasm]. Nitric Oxide reductase (cytochrome b) periplasmic, encoded by WP_074935829.1.
- 3 Ubiquinol-8 [cytosol] + 2 H+ [periplasm] + Nitrite [periplasm] -> 3 Ubiquinone-8 [cytosol] + 2 H2O [periplasm] + Ammonium [periplasm]. Nitrite Reductase (Ubiquinole-8, periplasm), no gene assigned.
- 3 Menaquinol 8 [cytosol] + 2 H+ [periplasm] + Nitrite [periplasm] -> 3 Menaquinone 8 [cytosol] + 2 H2O [periplasm] + Ammonium [periplasm]. Nitrite Reductase (Menaquinole-8, periplasm), no gene assigned.
- 2 H+ + H2O + (-)-Ureidoglycolate -> CO2 + Glyoxylate + 2 Ammonium in the cytosol. Ureidoglycolate hydrolase (EC 3.5.3.19), no gene assigned.

Subsystem: Nitrogen metabolism